MapMan bin: Multi-process regulation > Rop-GTPase regulatory system > ROP-activating protein (RopGAP)
Species: Cucumis sativus L.
Database: MapMan bin assignment (PLAZA 5.0)
Identifier: 27.4.2
Parent bin: Multi-process regulation > Rop-GTPase regulatory system

Genes assigned to this bin (6):
- CsaV3_7G028340
- CsaV3_3G037380
- CsaV3_3G007720
- CsaV3_2G030400
- CsaV3_1G043470
- CsaV3_6G038360
